UMP biosynthesis via salvage pathway in Candidatus Nanopelagicus limnae

Class: Pyrimidine metabolism. Proteins placed by automatic annotation (unreviewed entries).

Sub-pathway: UMP from uracil
Step 1 of 1: uracil phosphoribosyltransferase (EC 2.4.2.9). Genes: upp (B1s21122_06080, A0A249JZB8)
  UMP + diphosphate = 5-phospho-alpha-D-ribose 1-diphosphate + uracil [RHEA:13017]
